ecModel_batch_curated (Yeast-Species-GEMs, ec_Schizosaccharomyces_pombe_GEM): Tyrosine metabolism
Organism: Schizosaccharomyces pombe
97 reactions and 16 genes.

1. mitochondrial alcohol dehydrogenase (arm)
   acetaldehyde + H+ + NADH → pmet_r_0165  (mitochondrion)
   Genes: ADH4_SCHPO or ADH_SCHPO

2. mitochondrial alcohol dehydrogenase (No1)
   pmet_r_0165 [mitochondrion] + 9.8155e-07 prot_Q09669 [cytoplasm] → ethanol [mitochondrion] + NAD [mitochondrion]
   Genes: ADH4_SCHPO

3. mitochondrial alcohol dehydrogenase (No2)
   9.8155e-07 prot_P00332 [cytoplasm] + pmet_r_0165 [mitochondrion] → ethanol [mitochondrion] + NAD [mitochondrion]
   Genes: ADH_SCHPO

4. aldehyde dehydrogenase (2-methylbutanol, NAD) (arm)
   2-methylbutanal + H+ + NADH → pmet_r_0166  (cytoplasm)
   Genes: FADH2_SCHPO or FADH1_SCHPO or ADH_SCHPO

5. aldehyde dehydrogenase (2-methylbutanol, NAD) (No1)
   pmet_r_0166 + 8.9606e-07 prot_O74540 → 2-methylbutanol + NAD  (cytoplasm)
   Genes: FADH2_SCHPO

6. aldehyde dehydrogenase (2-methylbutanol, NAD) (No2)
   pmet_r_0166 + 8.9606e-07 prot_P78870 → 2-methylbutanol + NAD  (cytoplasm)
   Genes: FADH1_SCHPO

7. aldehyde dehydrogenase (2-methylbutanol, NAD) (No3)
   1.6876e-07 prot_P00332 + pmet_r_0166 → 2-methylbutanol + NAD  (cytoplasm)
   Genes: ADH_SCHPO

8. aldehyde dehydrogenase (2-methylbutanol, NAD) (arm)
   2-methylbutanal + H+ + NADH → pmet_r_0167  (mitochondrion)
   Genes: ADH4_SCHPO or ADH_SCHPO

9. aldehyde dehydrogenase (2-methylbutanol, NAD) (No1)
   1.6876e-07 prot_Q09669 [cytoplasm] + pmet_r_0167 [mitochondrion] → 2-methylbutanol [mitochondrion] + NAD [mitochondrion]
   Genes: ADH4_SCHPO

10. aldehyde dehydrogenase (2-methylbutanol, NAD) (No2)
   1.6876e-07 prot_P00332 [cytoplasm] + pmet_r_0167 [mitochondrion] → 2-methylbutanol [mitochondrion] + NAD [mitochondrion]
   Genes: ADH_SCHPO

11. aldehyde dehydrogenase (2-phenylethanol, NAD) (arm)
   H+ + NADH + phenylacetaldehyde → pmet_r_0169  (cytoplasm)
   Genes: FADH2_SCHPO or FADH1_SCHPO or ADH_SCHPO

12. aldehyde dehydrogenase (2-phenylethanol, NAD) (No1)
   8.9606e-07 prot_O74540 + pmet_r_0169 → 2-phenylethanol + NAD  (cytoplasm)
   Genes: FADH2_SCHPO

13. aldehyde dehydrogenase (2-phenylethanol, NAD) (No2)
   8.9606e-07 prot_P78870 + pmet_r_0169 → 2-phenylethanol + NAD  (cytoplasm)
   Genes: FADH1_SCHPO

14. aldehyde dehydrogenase (2-phenylethanol, NAD) (No3)
   1.6876e-07 prot_P00332 + pmet_r_0169 → 2-phenylethanol + NAD  (cytoplasm)
   Genes: ADH_SCHPO

15. aldehyde dehydrogenase (2-phenylethanol, NAD) (arm)
   H+ + NADH + phenylacetaldehyde → pmet_r_0170  (mitochondrion)
   Genes: ADH4_SCHPO or ADH_SCHPO

16. aldehyde dehydrogenase (2-phenylethanol, NAD) (No1)
   1.6876e-07 prot_Q09669 [cytoplasm] + pmet_r_0170 [mitochondrion] → 2-phenylethanol [mitochondrion] + NAD [mitochondrion]
   Genes: ADH4_SCHPO

17. aldehyde dehydrogenase (2-phenylethanol, NAD) (No2)
   1.6876e-07 prot_P00332 [cytoplasm] + pmet_r_0170 [mitochondrion] → 2-phenylethanol [mitochondrion] + NAD [mitochondrion]
   Genes: ADH_SCHPO

18. aldehyde dehydrogenase (3-aminopropanal, NAD) (arm)
   3-aminopropanal + H2O + NAD → pmet_r_0172  (cytoplasm)
   Genes: YLX7_SCHPO or BADH_SCHPO

19. aldehyde dehydrogenase (3-aminopropanal, NAD) (No1)
   pmet_r_0172 + 2.2731e-06 prot_Q9URW9 → beta-alanine + 2 H+ + NADH  (cytoplasm)
   Genes: YLX7_SCHPO

20. aldehyde dehydrogenase (3-aminopropanal, NAD) (No2)
   pmet_r_0172 + 6.5359e-05 prot_O59808 → beta-alanine + 2 H+ + NADH  (cytoplasm)
   Genes: BADH_SCHPO

21. aldehyde dehydrogenase (isoamyl alcohol, NAD) (arm)
   3-methylbutanal + H+ + NADH → pmet_r_0179  (cytoplasm)
   Genes: FADH2_SCHPO or FADH1_SCHPO or ADH_SCHPO

22. aldehyde dehydrogenase (isoamyl alcohol, NAD) (No1)
   2.8993e-08 prot_O74540 + pmet_r_0179 → isoamylol + NAD  (cytoplasm)
   Genes: FADH2_SCHPO

23. aldehyde dehydrogenase (isoamyl alcohol, NAD) (No2)
   2.8993e-08 prot_P78870 + pmet_r_0179 → isoamylol + NAD  (cytoplasm)
   Genes: FADH1_SCHPO

24. aldehyde dehydrogenase (isoamyl alcohol, NAD) (No3)
   1.6876e-07 prot_P00332 + pmet_r_0179 → isoamylol + NAD  (cytoplasm)
   Genes: ADH_SCHPO

25. aldehyde dehydrogenase (isoamyl alcohol, NAD) (arm)
   3-methylbutanal + H+ + NADH → pmet_r_0180  (mitochondrion)
   Genes: ADH4_SCHPO or ADH_SCHPO

26. aldehyde dehydrogenase (isoamyl alcohol, NAD) (No1)
   1.6876e-07 prot_Q09669 [cytoplasm] + pmet_r_0180 [mitochondrion] → isoamylol [mitochondrion] + NAD [mitochondrion]
   Genes: ADH4_SCHPO

27. aldehyde dehydrogenase (isoamyl alcohol, NAD) (No2)
   1.6876e-07 prot_P00332 [cytoplasm] + pmet_r_0180 [mitochondrion] → isoamylol [mitochondrion] + NAD [mitochondrion]
   Genes: ADH_SCHPO

28. aldehyde dehydrogenase (isobutyl alcohol, NAD) (arm)
   H+ + isobutyraldehyde + NADH → pmet_r_0182  (cytoplasm)
   Genes: FADH2_SCHPO or FADH1_SCHPO or ADH_SCHPO

29. aldehyde dehydrogenase (isobutyl alcohol, NAD) (No1)
   8.9606e-07 prot_O74540 + pmet_r_0182 → isobutanol + NAD  (cytoplasm)
   Genes: FADH2_SCHPO

30. aldehyde dehydrogenase (isobutyl alcohol, NAD) (No2)
   8.9606e-07 prot_P78870 + pmet_r_0182 → isobutanol + NAD  (cytoplasm)
   Genes: FADH1_SCHPO

31. aldehyde dehydrogenase (isobutyl alcohol, NAD) (No3)
   1.6876e-07 prot_P00332 + pmet_r_0182 → isobutanol + NAD  (cytoplasm)
   Genes: ADH_SCHPO

32. aldehyde dehydrogenase (isobutyl alcohol, NAD) (arm)
   H+ + isobutyraldehyde + NADH → pmet_r_0183  (mitochondrion)
   Genes: ADH4_SCHPO or ADH_SCHPO

33. aldehyde dehydrogenase (isobutyl alcohol, NAD) (No1)
   1.6876e-07 prot_Q09669 [cytoplasm] + pmet_r_0183 [mitochondrion] → isobutanol [mitochondrion] + NAD [mitochondrion]
   Genes: ADH4_SCHPO

34. aldehyde dehydrogenase (isobutyl alcohol, NAD) (No2)
   1.6876e-07 prot_P00332 [cytoplasm] + pmet_r_0183 [mitochondrion] → isobutanol [mitochondrion] + NAD [mitochondrion]
   Genes: ADH_SCHPO

35. aldehyde dehydrogenase (phenylacetaldehyde, NAD) (No1)
   H2O + NAD + phenylacetaldehyde + 5.5556e-06 prot_Q9URW9 → 2 H+ + NADH + phenylacetic acid  (cytoplasm)
   Genes: YLX7_SCHPO

36. aldehyde dehydrogenase (tryptophol, NAD) (arm)
   H+ + indol-3-ylacetaldehyde + NADH → pmet_r_0186  (cytoplasm)
   Genes: FADH2_SCHPO or FADH1_SCHPO or ADH_SCHPO

37. aldehyde dehydrogenase (tryptophol, NAD) (No1)
   8.9606e-07 prot_O74540 + pmet_r_0186 → NAD + tryptophol  (cytoplasm)
   Genes: FADH2_SCHPO

38. aldehyde dehydrogenase (tryptophol, NAD) (No2)
   8.9606e-07 prot_P78870 + pmet_r_0186 → NAD + tryptophol  (cytoplasm)
   Genes: FADH1_SCHPO

39. aldehyde dehydrogenase (tryptophol, NAD) (No3)
   1.6876e-07 prot_P00332 + pmet_r_0186 → NAD + tryptophol  (cytoplasm)
   Genes: ADH_SCHPO

40. aldehyde dehydrogenase (tryptophol, NAD) (arm)
   H+ + indol-3-ylacetaldehyde + NADH → pmet_r_0187  (mitochondrion)
   Genes: ADH4_SCHPO or ADH_SCHPO

41. aldehyde dehydrogenase (tryptophol, NAD) (No1)
   1.6876e-07 prot_Q09669 [cytoplasm] + pmet_r_0187 [mitochondrion] → NAD [mitochondrion] + tryptophol [mitochondrion]
   Genes: ADH4_SCHPO

42. aldehyde dehydrogenase (tryptophol, NAD) (No2)
   1.6876e-07 prot_P00332 [cytoplasm] + pmet_r_0187 [mitochondrion] → NAD [mitochondrion] + tryptophol [mitochondrion]
   Genes: ADH_SCHPO

43. formaldehyde dehydrogenase (arm)
   formaldehyde + glutathione + NAD → pmet_r_0443  (cytoplasm)
   Genes: FADH2_SCHPO or FADH1_SCHPO

44. formaldehyde dehydrogenase (No1)
   3.1458e-06 prot_O74540 + pmet_r_0443 → H+ + NADH + S-formylglutathione  (cytoplasm)
   Genes: FADH2_SCHPO

45. formaldehyde dehydrogenase (No2)
   3.1458e-06 prot_P78870 + pmet_r_0443 → H+ + NADH + S-formylglutathione  (cytoplasm)
   Genes: FADH1_SCHPO

46. succinate-semialdehyde dehydrogenase (NADP) (arm)
   H2O + NADP(+) + succinic semialdehyde → pmet_r_1023  (cytoplasm)
   Genes: SSDH1_SCHPO or SSDH2_SCHPO

47. succinate-semialdehyde dehydrogenase (NADP) (No1)
   pmet_r_1023 + 1.5783e-06 prot_Q9US47 → 2 H+ + NADPH + succinate  (cytoplasm)
   Genes: SSDH1_SCHPO

48. succinate-semialdehyde dehydrogenase (NADP) (No2)
   pmet_r_1023 + 1.5783e-06 prot_Q9UTM8 → 2 H+ + NADPH + succinate  (cytoplasm)
   Genes: SSDH2_SCHPO

49. 2-aminoadipate transaminase (arm)
   2-oxoadipic acid + L-glutamate → pmet_r_0018  (cytoplasm)
   Genes: YDT4_SCHPO or AATR2_SCHPO or AATR3_SCHPO or AATR1_SCHPO

50. 2-aminoadipate transaminase (No1)
   pmet_r_0018 + 1.917e-06 prot_O14209 → 2-oxoglutarate + L-2-aminoadipate  (cytoplasm)
   Genes: YDT4_SCHPO

51. aspartate transaminase (arm)
   2-oxoglutarate + L-aspartate → pmet_r_0216  (cytoplasm)
   Genes: AATC_SCHPO or AATM_SCHPO

52. aspartate transaminase (No1)
   pmet_r_0216 + 8.6266e-07 prot_O42652 → L-glutamate + oxaloacetate  (cytoplasm)
   Genes: AATC_SCHPO

53. histidinol-phosphate transaminase (No1)
   3-(imidazol-4-yl)-2-oxopropyl dihydrogen phosphate + L-glutamate + 0.0060386 prot_P36605 → 2-oxoglutarate + L-histidinol phosphate  (cytoplasm)
   Genes: HIS8_SCHPO

54. L-erythro-4-hydroxyglutamate:2-oxoglutarate aminotransferase (No1)
   2-oxoglutarate + erythro-4-hydroxy-L-glutamic acid + 8.6266e-07 prot_O42652 → 4-hydroxy-2-oxoglutarate + L-glutamate  (cytoplasm)
   Genes: AATC_SCHPO

55. tyrosine transaminase (arm)
   3-(4-hydroxyphenyl)pyruvate + L-glutamate → pmet_r_1063  (cytoplasm)
   Genes: AATR2_SCHPO or AATR3_SCHPO or AATR1_SCHPO

56. tyrosine transaminase (No1)
   1.0823e-05 prot_O94570 + pmet_r_1063 → 2-oxoglutarate + L-tyrosine  (cytoplasm)
   Genes: AATR2_SCHPO

57. phenylalanine transaminase (arm)
   2-oxoglutarate + L-phenylalanine → pmet_r_0851  (cytoplasm)
   Genes: AATR2_SCHPO or AATR3_SCHPO or AATR1_SCHPO

58. phenylalanine transaminase (No1)
   1.0823e-05 prot_O94570 + pmet_r_0851 → keto-phenylpyruvate + L-glutamate  (cytoplasm)
   Genes: AATR2_SCHPO

59. phenylalanine transaminase (reversible) (arm)
   keto-phenylpyruvate + L-glutamate → pmet_r_0851_REV  (cytoplasm)
   Genes: AATR2_SCHPO or AATR3_SCHPO or AATR1_SCHPO

60. phenylalanine transaminase (reversible) (No1)
   1.0823e-05 prot_O94570 + pmet_r_0851_REV → 2-oxoglutarate + L-phenylalanine  (cytoplasm)
   Genes: AATR2_SCHPO

61. tryptophan transaminase (arm)
   2-oxoglutarate + L-tryptophan → pmet_r_1056  (cytoplasm)
   Genes: AATR2_SCHPO or AATR3_SCHPO or AATR1_SCHPO

62. tryptophan transaminase (No1)
   1.0823e-05 prot_O94570 + pmet_r_1056 → indole-3-pyruvate + L-glutamate  (cytoplasm)
   Genes: AATR2_SCHPO

63. aspartate transaminase (reversible) (arm)
   L-glutamate + oxaloacetate → pmet_r_0216_REV  (cytoplasm)
   Genes: AATC_SCHPO or AATM_SCHPO

64. aspartate transaminase (reversible) (No1)
   4.8393e-07 prot_O42652 + pmet_r_0216_REV → 2-oxoglutarate + L-aspartate  (cytoplasm)
   Genes: AATC_SCHPO

65. 2-aminoadipate transaminase (reversible) (arm)
   2-oxoglutarate + L-2-aminoadipate → pmet_r_0018_REV  (cytoplasm)
   Genes: YDT4_SCHPO or AATR2_SCHPO or AATR3_SCHPO or AATR1_SCHPO

66. 2-aminoadipate transaminase (reversible) (No1)
   4.5612e-05 prot_O14209 + pmet_r_0018_REV → 2-oxoadipic acid + L-glutamate  (cytoplasm)
   Genes: YDT4_SCHPO

67. 2-aminoadipate transaminase (reversible) (No2)
   1.0823e-05 prot_O94570 + pmet_r_0018_REV → 2-oxoadipic acid + L-glutamate  (cytoplasm)
   Genes: AATR2_SCHPO

68. 2-aminoadipate transaminase (reversible) (No3)
   1.0823e-05 prot_Q9Y7S6 + pmet_r_0018_REV → 2-oxoadipic acid + L-glutamate  (cytoplasm)
   Genes: AATR3_SCHPO

69. 2-aminoadipate transaminase (reversible) (No4)
   1.0823e-05 prot_O14192 + pmet_r_0018_REV → 2-oxoadipic acid + L-glutamate  (cytoplasm)
   Genes: AATR1_SCHPO

70. tyrosine transaminase (reversible) (arm)
   2-oxoglutarate + L-tyrosine → pmet_r_1063_REV  (cytoplasm)
   Genes: AATR2_SCHPO or AATR3_SCHPO or AATR1_SCHPO

71. tyrosine transaminase (reversible) (No1)
   1.0823e-05 prot_O94570 + pmet_r_1063_REV → 3-(4-hydroxyphenyl)pyruvate + L-glutamate  (cytoplasm)
   Genes: AATR2_SCHPO

72. tyrosine transaminase (reversible) (No2)
   1.0823e-05 prot_Q9Y7S6 + pmet_r_1063_REV → 3-(4-hydroxyphenyl)pyruvate + L-glutamate  (cytoplasm)
   Genes: AATR3_SCHPO

73. tyrosine transaminase (reversible) (No3)
   1.0823e-05 prot_O14192 + pmet_r_1063_REV → 3-(4-hydroxyphenyl)pyruvate + L-glutamate  (cytoplasm)
   Genes: AATR1_SCHPO

74. aspartate transaminase (reversible) (No2)
   4.8393e-07 prot_O94320 + pmet_r_0216_REV → 2-oxoglutarate + L-aspartate  (cytoplasm)
   Genes: AATM_SCHPO

75. tryptophan transaminase (No2)
   1.0823e-05 prot_Q9Y7S6 + pmet_r_1056 → indole-3-pyruvate + L-glutamate  (cytoplasm)
   Genes: AATR3_SCHPO

76. tryptophan transaminase (No3)
   1.0823e-05 prot_O14192 + pmet_r_1056 → indole-3-pyruvate + L-glutamate  (cytoplasm)
   Genes: AATR1_SCHPO

77. phenylalanine transaminase (reversible) (No2)
   1.0823e-05 prot_Q9Y7S6 + pmet_r_0851_REV → 2-oxoglutarate + L-phenylalanine  (cytoplasm)
   Genes: AATR3_SCHPO

78. phenylalanine transaminase (reversible) (No3)
   1.0823e-05 prot_O14192 + pmet_r_0851_REV → 2-oxoglutarate + L-phenylalanine  (cytoplasm)
   Genes: AATR1_SCHPO

79. phenylalanine transaminase (No2)
   1.0823e-05 prot_Q9Y7S6 + pmet_r_0851 → keto-phenylpyruvate + L-glutamate  (cytoplasm)
   Genes: AATR3_SCHPO

80. phenylalanine transaminase (No3)
   1.0823e-05 prot_O14192 + pmet_r_0851 → keto-phenylpyruvate + L-glutamate  (cytoplasm)
   Genes: AATR1_SCHPO

81. tyrosine transaminase (No2)
   1.0823e-05 prot_Q9Y7S6 + pmet_r_1063 → 2-oxoglutarate + L-tyrosine  (cytoplasm)
   Genes: AATR3_SCHPO

82. tyrosine transaminase (No3)
   1.0823e-05 prot_O14192 + pmet_r_1063 → 2-oxoglutarate + L-tyrosine  (cytoplasm)
   Genes: AATR1_SCHPO

83. aspartate transaminase (No2)
   pmet_r_0216 + 8.6266e-07 prot_O94320 → L-glutamate + oxaloacetate  (cytoplasm)
   Genes: AATM_SCHPO

84. 2-aminoadipate transaminase (No2)
   pmet_r_0018 + 1.0823e-05 prot_O94570 → 2-oxoglutarate + L-2-aminoadipate  (cytoplasm)
   Genes: AATR2_SCHPO

85. 2-aminoadipate transaminase (No3)
   pmet_r_0018 + 1.0823e-05 prot_Q9Y7S6 → 2-oxoglutarate + L-2-aminoadipate  (cytoplasm)
   Genes: AATR3_SCHPO

86. 2-aminoadipate transaminase (No4)
   pmet_r_0018 + 1.0823e-05 prot_O14192 → 2-oxoglutarate + L-2-aminoadipate  (cytoplasm)
   Genes: AATR1_SCHPO

87. alcohol dehydrogenase (ethanol to acetaldehyde) (No1)
   ethanol + NAD + 3.1023e-07 prot_P00332 → acetaldehyde + H+ + NADH  (cytoplasm)
   Genes: ADH_SCHPO

88. alcohol dehydrogenase, (acetaldehyde to ethanol) (No1)
   acetaldehyde + H+ + NADH + 9.8155e-07 prot_P00332 → ethanol + NAD  (cytoplasm)
   Genes: ADH_SCHPO

89. acetaldehyde dehydrogenase (arm)
   acetaldehyde + H2O + NAD → pmet_r_2116  (cytoplasm)
   Genes: YLX7_SCHPO or YF19_SCHPO

90. acetaldehyde dehydrogenase (No1)
   7.7375e-06 prot_Q9URW9 + pmet_r_2116 → acetate + H+ + NADH  (cytoplasm)
   Genes: YLX7_SCHPO

91. acetaldehyde dehydrogenase (No2)
   7.7375e-06 prot_O14293 + pmet_r_2116 → acetate + H+ + NADH  (cytoplasm)
   Genes: YF19_SCHPO

92. aspartate transaminase (No1)
   L-glutamate [mitochondrion] + oxaloacetate [mitochondrion] + 4.8393e-07 prot_O94320 [cytoplasm] → 2-oxoglutarate [mitochondrion] + L-aspartate [mitochondrion]
   Genes: AATM_SCHPO

93. L-erythro-4-hydroxyglutamate:2-oxoglutarate aminotransferase (No1)
   2-oxoglutarate [mitochondrion] + erythro-4-hydroxy-L-glutamic acid [mitochondrion] + 8.6266e-07 prot_O94320 [cytoplasm] → 4-hydroxy-2-oxoglutarate [mitochondrion] + L-glutamate [mitochondrion]
   Genes: AATM_SCHPO

94. aspartate transaminase (No1)
   2-oxoglutarate [peroxisome] + L-aspartate [peroxisome] + 8.6266e-07 prot_O42652 [cytoplasm] → L-glutamate [peroxisome] + oxaloacetate [peroxisome]
   Genes: AATC_SCHPO

95. tyrosine transaminase (No1)
   3-(4-hydroxyphenyl)pyruvate [peroxisome] + L-glutamate [peroxisome] + 1.9841e-05 prot_O42652 [cytoplasm] → 2-oxoglutarate [peroxisome] + L-tyrosine [peroxisome]
   Genes: AATC_SCHPO

96. L-erythro-4-hydroxyglutamate:2-oxoglutarate aminotransferase (No1)
   2-oxoglutarate [peroxisome] + erythro-4-hydroxy-L-glutamic acid [peroxisome] + 8.6266e-07 prot_O42652 [cytoplasm] → 4-hydroxy-2-oxoglutarate [peroxisome] + L-glutamate [peroxisome]
   Genes: AATC_SCHPO

97. aspartate transaminase (reversible) (No1)
   L-glutamate [peroxisome] + oxaloacetate [peroxisome] + 4.8393e-07 prot_O42652 [cytoplasm] → 2-oxoglutarate [peroxisome] + L-aspartate [peroxisome]
   Genes: AATC_SCHPO